Pathway: Ether lipid metabolism - Tremella mesenterica
KEGG pathway tms00565
Organism: Tremella mesenterica (Eukaryotes > Fungi > Basidiomycetes > Tremellomycetes)
Projected from a reference pathway through KEGG orthologs, so not all of it need apply to this organism.
Class: Metabolism > Lipid metabolism

Reactions:
O-1-Alk-1-enyl-2-acyl-sn-glycero-3-phosphoethanolamine <=> 1-Alkenyl-2-acylglycerol. O-1-Alk-1-enyl-2-acyl-sn-glycero-3-phosphoethanolamine + CMP <=> 1-Alkenyl-2-acylglycerol + CDP-ethanolamine (R07384, EC 2.7.8.1). Catalysed by ethanolaminephosphotransferase: TREMEDRAFT_44408.
O-1-Alk-1-enyl-2-acyl-sn-glycero-3-phosphoethanolamine => 2-Acyl-1-(1-alkenyl)-sn-glycero-3-phosphate. O-1-Alk-1-enyl-2-acyl-sn-glycero-3-phosphoethanolamine + H2O <=> 2-Acyl-1-(1-alkenyl)-sn-glycero-3-phosphate + Ethanolamine (R07385, EC 3.1.4.4). Catalysed by phospholipase D1/2: TREMEDRAFT_34686, TREMEDRAFT_71238.
2-Acetyl-1-alkyl-sn-glycero-3-phosphocholine => 1-Organyl-2-lyso-sn-glycero-3-phosphocholine. 2-Acetyl-1-alkyl-sn-glycero-3-phosphocholine + H2O <=> 1-Organyl-2-lyso-sn-glycero-3-phosphocholine + Acetate (R04452, EC 3.1.1.47). Catalysed by platelet-activating factor acetylhydrolase IB subunit alpha: TREMEDRAFT_67501.
1-Organyl-2-lyso-sn-glycero-3-phosphocholine => 2-Acetyl-1-alkyl-sn-glycero-3-phosphocholine. Acetyl-CoA + 1-Organyl-2-lyso-sn-glycero-3-phosphocholine <=> CoA + 2-Acetyl-1-alkyl-sn-glycero-3-phosphocholine (R03437, EC 2.3.1.67). Catalysed by lysophospholipid acyltransferase: TREMEDRAFT_43126.
1-Alkyl-2-acylglycerol => 1-Alkyl-2-acylglycerophosphoethanolamine. CDP-ethanolamine + 1-Alkyl-2-acylglycerol <=> CMP + 1-Alkyl-2-acylglycerophosphoethanolamine (R06364, EC 2.7.8.1). Catalysed by ethanolaminephosphotransferase: TREMEDRAFT_44408.
